MapMan bin: Coenzyme metabolism > molybdenum cofactor biosynthesis > molybdopterin biosynthesis > sulphurylase (CNX5)
Species: Triticum turgidum
Database: MapMan bin assignment (PLAZA 5.0)
Identifier: 7.1.2.1
Parent bin: Coenzyme metabolism > molybdenum cofactor biosynthesis > molybdopterin biosynthesis

Genes assigned to this bin (1):
- MOCS3
